L-histidine degradation into L-glutamate in Corallococcus carmarthensis

Class: Amino-acid degradation. Proteins placed by automatic annotation (unreviewed entries).

Sub-pathway: N-formimidoyl-L-glutamate from L-histidine
Step 1 of 3: histidine ammonia-lyase (EC 4.3.1.3). Genes: hutH (D7X32_13810, A0A3A8K5P9)
  L-histidine = trans-urocanate + NH4(+) [RHEA:21232]
Step 2 of 3: urocanate hydratase (EC 4.2.1.49). Genes: hutU (D7X32_15590, A0A3A8K492)
  4-imidazolone-5-propanoate = trans-urocanate + H2O [RHEA:13101]
Step 3 of 3: imidazolonepropionase (EC 3.5.2.7). Genes: hutI (D7X32_15600, A0A3A8KF76)
  4-imidazolone-5-propanoate + H2O = N-formimidoyl-L-glutamate [RHEA:23660]
